A KEGG organism pathway
Organism: Constantimarinum furrinae (Prokaryotes > Bacteria > Bacteroidota > Constantimarinum)
Projected from a reference pathway through KEGG orthologs, so not all of it need apply to this organism.
Only part of this genome's gene assignments is listed here.

Reaction sequence 1:
1) Dimethylallyl diphosphate + Isopentenyl diphosphate => Geranyl diphosphate. Dimethylallyl diphosphate + Isopentenyl diphosphate <=> Diphosphate + Geranyl diphosphate (R01658, EC 2.5.1.1). Catalysed by geranylgeranyl diphosphate synthase, type II: ALE3EI_1162.
2) Geranyl diphosphate + Isopentenyl diphosphate => trans,trans-Farnesyl diphosphate. Geranyl diphosphate + Isopentenyl diphosphate <=> Diphosphate + trans,trans-Farnesyl diphosphate (R02003, EC 2.5.1.10). Catalysed by geranylgeranyl diphosphate synthase, type II: ALE3EI_1162.
3) trans,trans-Farnesyl diphosphate + Isopentenyl diphosphate => Geranylgeranyl diphosphate. trans,trans-Farnesyl diphosphate + Isopentenyl diphosphate <=> Diphosphate + Geranylgeranyl diphosphate (R02061, EC 2.5.1.29). Catalysed by geranylgeranyl diphosphate synthase, type II: ALE3EI_1162.

Further reactions:
- trans,trans-Farnesyl diphosphate => di-trans,poly-cis-Undecaprenyl diphosphate. trans,trans-Farnesyl diphosphate + 8 Isopentenyl diphosphate <=> di-trans,poly-cis-Undecaprenyl diphosphate + 8 Diphosphate (R06447, EC 2.5.1.31). Catalysed by undecaprenyl diphosphate synthase: ALE3EI_1294.
- trans,trans-Farnesyl diphosphate => all-trans-Octaprenyl diphosphate. trans,trans-Farnesyl diphosphate + 5 Isopentenyl diphosphate <=> all-trans-Octaprenyl diphosphate + 5 Diphosphate (R09248, EC 2.5.1.90). Catalysed by octaprenyl-diphosphate synthase: ALE3EI_0366.

Name of this pathway: Terpenoid backbone biosynthesis - Constantimarinum furrinae
KEGG pathway alti00900
Class: Metabolism > Metabolism of terpenoids and polyketides
